Pathway: Bacterial chemotaxis - Microbulbifer celer
KEGG pathway mcel02030
Organism: Microbulbifer celer (Prokaryotes > Bacteria > other Gammaproteobacteria > Microbulbifer)
Derived from the reference map by orthology, which does not show that the pathway is active here.
Class: Cellular Processes > Cell motility

Interactions and regulation (reference wiring, genes placed by orthology):
cheA activates cheY and LPW13_01820 [cheB] by phosphorylation.
LPW13_01820 [cheB] activates and inhibits LPW13_01810 [aer] by demethylation.
LPW13_01810 [aer] activates the complex of LPW13_01805 [cheW] + cheA.
cheY acts indirectly on the complex of fliN + fliM + fliG.
The complex of fliN + fliM + fliG acts indirectly on the complex of motA + motB.
LPW13_01815 [cheR] activates and inhibits LPW13_01810 [aer] by methylation.
cheZ inhibits cheY by dephosphorylation.
fliN inhibits cheY by dephosphorylation.

Genes:
LPW13_01810: methyl-accepting chemotaxis protein [K03776]
cheA (LPW13_01800): chemotaxis protein CheA [K03407; EC 2.7.13.3]
LPW13_01805: chemotaxis protein CheW [K03408]
cheY (LPW13_01830): chemotaxis response regulator CheY [K03413]
cheZ (LPW13_01835): protein phosphatase CheZ [K03414]
LPW13_01820: chemotaxis response regulator protein-glutamate methylesterase [K03412; EC 3.1.1.61, 3.5.1.44]
LPW13_01815: chemotaxis protein-glutamate O-methyltransferase [K00575; EC 2.1.1.80]
fliG (LPW13_01990): flagellar motor switch protein FliG [K02410]
fliM (LPW13_01960): flagellar motor switch protein FliM [K02416]
fliN (LPW13_01955): flagellar motor switch protein FliN [K02417]
motA (LPW13_01790): flagellar motor stator protein MotA [K02556]
motB (LPW13_01795): flagellar motor protein MotB [K02557]
